Organism: Apilactobacillus kunkeei DSMZ 12361, genome GCF_019575995.1 (Bacilli); 2 of 14 orthologous groups of one pathway present.

- GlnS, Glutamyl-tRNA synthetase (COG0008; EC 6.1.1.17): K2W83_RS01795 (WP_054449737.1, 496 aa)
  tRNA(Glu) + L-glutamate + ATP = L-glutamyl-tRNA(Glu) + AMP + diphosphate
- FldA, Protoporphyrinogen IX dehydrogenase (menaquionone) (COG0716; EC 1.3.5.3): K2W83_RS04865 (WP_176589797.1, 151 aa)
  protoporphyrinogen IX + 3 a quinone = protoporphyrin IX + 3 a quinol
Not found in this genome: HemA (COG0373), HemL (COG0001), HemB (COG0113), HemC (COG0181), HemD (COG1587), HemE (COG0407), HemF (COG0408), HemN (COG0635), HemY (COG1232), HemJ (COG1981), HemH (COG0276), CysG2 (COG1648)

Pathway or system: Heme biosynthesis.
